AGORA2 Blautia faecis ERR2221099: Purine catabolism
Organism: Blautia faecis ERR2221099
11 reactions and 13 genes.

1. 5aizc decarboxylase, EC 4.1.1.21
   5-amino-1-(5-phospho-D-ribosyl)imidazole-4-carboxylate + H+ -> 5-amino-1-(5-phospho-D-ribosyl)imidazole + CO2  (cytosol)
   Genes: (ERR2221099.contigs.RAST.CDS.2644 and unknown gene) or ERR2221099.contigs.RAST.CDS.2644

2. Adenosine Deaminase, EC 3.5.4.4
   Adenosine + H2O + H+ -> Inosine + Ammonium  (cytosol)
   Genes: ERR2221099.contigs.RAST.CDS.1831

3. Purine-Nucleoside Phosphorylase (Inosine), EC 2.4.2.1, 2.4.2.15
   Inosine + phosphate <-> Hypoxanthine + alpha-D-Ribose 1-phosphate  (cytosol)
   Genes: ERR2221099.contigs.RAST.CDS.1834

4. Purine-Nucleoside Phosphorylase (Deoxyinosine), EC 2.4.2.1, 2.4.2.4
   Deoxyinosine + phosphate <-> 2-Deoxy-D-ribose 1-phosphate + Hypoxanthine  (cytosol)
   Genes: ERR2221099.contigs.RAST.CDS.1834

5. Purine-Nucleoside Phosphorylase (Deoxyadenosine), EC 2.4.2.1
   2-deoxyadenosine + phosphate <-> 2-Deoxy-D-ribose 1-phosphate + Adenine  (cytosol)
   Genes: ERR2221099.contigs.RAST.CDS.1834

6. Purine-Nucleoside Phosphorylase (Deoxyguanosine), EC 2.4.2.1, 2.4.2.4
   Deoxyguanosine + phosphate <-> 2-Deoxy-D-ribose 1-phosphate + Guanine  (cytosol)
   Genes: ERR2221099.contigs.RAST.CDS.1834

7. Guanine Deaminase, EC 3.5.4.3
   Guanine + H2O + H+ -> Ammonium + Xanthine  (cytosol)
   Genes: ERR2221099.contigs.RAST.CDS.636 or ERR2221099.contigs.RAST.CDS.3968

8. xanthine phosphoribosyltransferase, EC 2.4.2.22, 2.4.2.8
   5-Phospho-alpha-D-ribose 1-diphosphate + Xanthine -> Diphosphate + Xanthosine 5-phosphate  (cytosol)
   Genes: ERR2221099.contigs.RAST.CDS.2324 or ERR2221099.contigs.RAST.CDS.1599

9. Xanthine:NAD+ Oxidoreductase, EC 1.17.1.4
   H2O + NAD+ + Xanthine -> H+ + NADH + Urate  (cytosol)
   Genes: (ERR2221099.contigs.RAST.CDS.1512 or ERR2221099.contigs.RAST.CDS.1516) and ERR2221099.contigs.RAST.CDS.1510 and (ERR2221099.contigs.RAST.CDS.1511 or ERR2221099.contigs.RAST.CDS.3296)

10. Purine-Nucleoside Phosphorylase (Guanosine), EC 2.4.2.1, 2.4.2.15
   Guanosine + phosphate <-> Guanine + alpha-D-Ribose 1-phosphate  (cytosol)
   Genes: ERR2221099.contigs.RAST.CDS.1834

11. 5-Nucleotidase (IMP), EC 3.1.3.5, 3.1.3.99
   H2O + IMP -> Inosine + phosphate  (cytosol)
   Genes: ERR2221099.contigs.RAST.CDS.1220

Genes: ERR2221099.contigs.RAST.CDS.2644, ERR2221099.contigs.RAST.CDS.1831, ERR2221099.contigs.RAST.CDS.636, ERR2221099.contigs.RAST.CDS.3968, ERR2221099.contigs.RAST.CDS.1220, ERR2221099.contigs.RAST.CDS.1834, ERR2221099.contigs.RAST.CDS.2324, ERR2221099.contigs.RAST.CDS.1599, ERR2221099.contigs.RAST.CDS.1512, ERR2221099.contigs.RAST.CDS.1516, ERR2221099.contigs.RAST.CDS.1510, ERR2221099.contigs.RAST.CDS.1511, ERR2221099.contigs.RAST.CDS.3296